# Cellular respiration > tricarboxylic acid cycle > succinate dehydrogenase complex > components

Organism: Brassica rapa
Source: MapMan bin assignment (PLAZA 5.0)

Cellular respiration > tricarboxylic acid cycle > succinate dehydrogenase complex > components > flavoprotein component SDH1 (3):
- BraA06t26252Z
- BraA07t29445Z
- BraA09t36626Z

Cellular respiration > tricarboxylic acid cycle > succinate dehydrogenase complex > components > iron-sulphur component SDH2 (5):
BraA02t08543Z, BraA02t09296Z, BraA06t27046Z, BraA07t29739Z, BraA09t35977Z

Cellular respiration > tricarboxylic acid cycle > succinate dehydrogenase complex > components > membrane-anchor component SDH3 (1):
- BraA10t44826Z

Cellular respiration > tricarboxylic acid cycle > succinate dehydrogenase complex > components > membrane-anchor component SDH4 (2):
- BraA05t19128Z
- BraA03t11784Z

Cellular respiration > tricarboxylic acid cycle > succinate dehydrogenase complex > components > component SDH5 (1):
- BraA08t32566Z

Cellular respiration > tricarboxylic acid cycle > succinate dehydrogenase complex > components > component SDH6 (2):
BraA06t23756Z BraA08t35421Z

Cellular respiration > tricarboxylic acid cycle > succinate dehydrogenase complex > components > component SDH7 (1):
BraA06t25059Z

Cellular respiration > tricarboxylic acid cycle > succinate dehydrogenase complex > components > component SDH8 (2):
BraA03t11777Z, BraA05t19136Z

Identifier: 2.3.6.1
Parent bin: Cellular respiration > tricarboxylic acid cycle > succinate dehydrogenase complex
Child terms with annotated genes: Cellular respiration > tricarboxylic acid cycle > succinate dehydrogenase complex > components > flavoprotein component SDH1 (3); Cellular respiration > tricarboxylic acid cycle > succinate dehydrogenase complex > components > iron-sulphur component SDH2 (5); Cellular respiration > tricarboxylic acid cycle > succinate dehydrogenase complex > components > membrane-anchor component SDH3 (1); Cellular respiration > tricarboxylic acid cycle > succinate dehydrogenase complex > components > membrane-anchor component SDH4 (2); Cellular respiration > tricarboxylic acid cycle > succinate dehydrogenase complex > components > component SDH5 (1); Cellular respiration > tricarboxylic acid cycle > succinate dehydrogenase complex > components > component SDH6 (2); Cellular respiration > tricarboxylic acid cycle > succinate dehydrogenase complex > components > component SDH7 (1); Cellular respiration > tricarboxylic acid cycle > succinate dehydrogenase complex > components > component SDH8 (2)
